# Protein homeostasis > protein storage > seed storage protein activities > 7S globulin family

Organism: Cucumis sativus
Source: MapMan bin assignment (MapMan store resource 536)

Protein homeostasis > protein storage > seed storage protein activities > 7S globulin family > vicilin seed storage protein (1):
- csav3_6g046100

Protein homeostasis > protein storage > seed storage protein activities > 7S globulin family > globulin seed storage protein (1):
csav3_6g021660

Protein homeostasis > protein storage > seed storage protein activities > 7S globulin family > globulin seed storage protein (PAP85) (2):
csav3_7g027740, csav3_3g013090

Identifier: 19.5.1.4
Parent bin: Protein homeostasis > protein storage > seed storage protein activities
Child terms with annotated genes: Protein homeostasis > protein storage > seed storage protein activities > 7S globulin family > vicilin seed storage protein (1); Protein homeostasis > protein storage > seed storage protein activities > 7S globulin family > globulin seed storage protein (1); Protein homeostasis > protein storage > seed storage protein activities > 7S globulin family > globulin seed storage protein (PAP85) (2)
